Pathway: Polycomb repressive complex - Silurus meridionalis (southern catfish)
KEGG pathway smeo03083
Organism: Silurus meridionalis (southern catfish) (Eukaryotes > Animals > Fishes > Siluriformes)
Genes are placed on KEGG's reference pathway by orthology. The organism may not use every step.
Class: Genetic Information Processing > Chromosome

Genes:
skp1 (124398234): S-phase kinase-associated protein 1 isoform X1 [K03094]
csnk2b (124381936): casein kinase II subunit beta isoform X1 [K03115]
max (124377005): Max protein [K04453]
124390224: Max protein [K04453]
crebbpa (124379693): LOW QUALITY PROTEIN: CREB-binding protein [K04498; EC 2.3.1.48]
ep300b (124382004): LOW QUALITY PROTEIN: histone acetyltransferase p300 [K04498; EC 2.3.1.48]
ep300a (124389343): histone acetyltransferase p300 isoform X1 [K04498; EC 2.3.1.48]
crebbpb (124396686): CREB binding protein b isoform X1 [K04498; EC 2.3.1.48]
tfdp1b (124378661): transcription factor Dp-1 [K04683]
tfdp1a (124383118): transcription factor Dp-1 [K04683]
hdac1 (124382169): histone deacetylase 1 [K06067; EC 3.5.1.98]
ube2d1b (124388918): ubiquitin-conjugating enzyme E2 D1b [K06689; EC 2.3.2.23]
ube2d1a (124390426): LOW QUALITY PROTEIN: ubiquitin-conjugating enzyme E2 D1a [K06689; EC 2.3.2.23]
ube2d2 (124392982): ubiquitin-conjugating enzyme E2 D2 [K06689; EC 2.3.2.23]
ube2d2l (124396535): ubiquitin-conjugating enzyme E2D 2 (UBC4\/5 homolog, yeast), like [K06689; EC 2.3.2.23]
ube2d4 (124400164): ubiquitin-conjugating enzyme E2 D4 isoform X1 [K06689; EC 2.3.2.23]
ube2d3 (124403324): ubiquitin-conjugating enzyme E2 D3 isoform X1 [K06689; EC 2.3.2.23]
bap1 (124402447): ubiquitin carboxyl-terminal hydrolase BAP1 [K08588; EC 3.4.19.12]
yy1b (124376738): transcription factor YY [K09201]
yy1a (124390243): transcription factor YY [K09201]
e2f6 (124376513): transcription factor E2F6 [K09390]
foxk1 (124376072): forkhead box protein K [K09404]
124382094: forkhead box protein K [K09404]
foxk2a (124388654): forkhead box protein K [K09404]
124385793: UDP-N-acetylglucosamine--peptide N-acetylglucosaminyltransferase 110 kDa subunit isoform X1 [K09667; EC 2.4.1.255]
kdm2ab (124386061): lysine-specific demethylase 2A isoform X1 [K10276; EC 1.14.11.27]
kdm2aa (124398976): LOW QUALITY PROTEIN: lysine (K)-specific demethylase 2Aa [K10276; EC 1.14.11.27]
kdm2ba (124400426): lysine (K)-specific demethylase 2Ba isoform X1 [K10276; EC 1.14.11.27]
rnf2 (124394417): E3 ubiquitin-protein ligase RING2 [K10695; EC 2.3.2.27]
rbbp4 (124376276): histone-binding protein RBBP4 [K10752]
rbbp7 (124390875): histone-binding protein RBBP4 [K10752]
ezh2 (124375475): histone-lysine N-methyltransferase EZH2 isoform X1 [K11430; EC 2.1.1.356]
cbx2 (124382211): chromobox protein homolog 2 [K11451]
124385754: E3 SUMO-protein ligase CBX4-like [K11452; EC 2.3.2.-]
cbx4 (124397318): E3 SUMO-protein ligase CBX4 isoform X1 [K11452; EC 2.3.2.-]
cbx6a (124379835): chromobox protein 6 [K11453]
cbx6b (124397161): chromobox protein 6 [K11453]
cbx7a (124381847): chromobox protein 7 [K11454]
cbx7b (124389344): chromobox protein 7 [K11454]
cbx8b (124385806): chromobox protein 8 [K11455]
cbx8a (124397391): chromobox protein 8 [K11455]
phc1 (124385000): polyhomeotic-like protein 1 [K11456]
phc2b (124387327): polyhomeotic-like protein 2 [K11457]
bmi1a (124375533): polycomb group RING finger protein 4 [K11459]
bmi1b (124403344): polycomb group RING finger protein 4 [K11459]
124384505: polycomb protein SCMH1 [K11461]
eed (124378028): polycomb protein EED [K11462]
suz12b (124389203): polycomb protein SUZ12 [K11463]
suz12a (124396536): polycomb protein SUZ12 [K11463]
scml2 (124380216): sex comb on midleg-like protein 2 [K11465]
124399019: sex comb on midleg-like protein 2 [K11465]
phf1 (124403822): PHD finger protein 1 [K11467]
yaf2 (124392230): YY1-associated factor 2 [K11468]
rybpb (124392549): RING1 and YY1-binding protein [K11469]
rybpa (124399202): RING1 and YY1-binding protein [K11469]
pcgf6 (124403317): polycomb group RING finger protein 6 [K11470]
asxl2 (124389960): additional sex combs-like protein [K11471]
jarid2b (124381949): protein Jumonji [K11478]
jarid2a (124384441): protein Jumonji [K11478]
mtf2 (124402710): metal regulatory transcription factor 2 [K11485]
phf19 (124400241): PHD finger protein 19 [K11486]
pcgf1 (124386447): polycomb group RING finger protein 1 [K11487]
124392522: polycomb group RING finger protein 3 [K11488]
pcgf5b (124388859): polycomb group RING finger protein 5 [K11489]
pcgf5a (124390311): polycomb group RING finger protein 5 [K11489]
cbx3a (124375704): chromobox protein 3 [K11586]
cbx3b (124385246): chromobox protein 3 [K11586]
dcaf7 (124396660): DDB1- and CUL4-associated factor 7 [K11805]
usp7 (124396559): ubiquitin carboxyl-terminal hydrolase 7 isoform X1 [K11838; EC 3.4.19.12]
usp16 (124395110): ubiquitin carboxyl-terminal hydrolase 16 [K11844; EC 3.4.19.12]
usp45 (124402928): ubiquitin carboxyl-terminal hydrolase 45 [K11844; EC 3.4.19.12]
tex10 (124403832): testis-expressed protein 10 homolog [K14827]
wdr5 (124397706): COMPASS component SWD3 [K14963]
hcfc1b (124399637): LOW QUALITY PROTEIN: host cell factor 1b [K14966]
ezh1 (124396605): histone-lysine N-methyltransferase EZH1 [K17451; EC 2.1.1.356]
aebp2 (124401242): zinc finger protein AEBP2 [K17452]
auts2b (124394560): autism susceptibility gene 2 protein [K23214]
bcor (124379993): bcl-6 corepressor [K23215]
124389238: methyl-CpG-binding domain protein 5 [K23219]
magl (124377271): MAX gene-associated protein [K23399]
mgaa (124390601): MAX gene-associated protein [K23399]
bcorl1 (124385998): BCL-6 corepressor-like protein 1 [K26199]
fbrs (124389118): fibrosin-1 [K26253]
fbrsl1 (124380462): fibrosin-1-like protein [K26254]
lcor (124380031): ligand-dependent corepressor [K26260]
sfmbt2 (124401472): scm-like with four MBT domains protein [K26269]
sfmbt1 (124402033): scm-like with four MBT domains protein [K26269]
mbd6 (124376002): methyl-CpG-binding domain protein 6 [K26585]
